# Caprolactam degradation - Microbacterium wangchenii
KEGG pathway mwa00930
Organism: Microbacterium wangchenii (Prokaryotes > Bacteria > Actinomycetota > Microbacterium)
Derived from the reference map by orthology, which does not show that the pathway is active here.
Class: Metabolism > Xenobiotics biodegradation and metabolism

Reactions
* epsilon-Caprolactone => 6-Hydroxyhexanoic acid. epsilon-Caprolactone + H2O <=> 6-Hydroxyhexanoic acid (R03751, EC 3.1.1.17). Catalysed by gluconolactonase: E4K62_15515.
* 5-Carboxy-2-pentenoyl-CoA => (3S)-3-Hydroxyadipyl-CoA. 5-Carboxy-2-pentenoyl-CoA + H2O <=> (3S)-3-Hydroxyadipyl-CoA (R06942, EC 4.2.1.17). Catalysed by enoyl-CoA hydratase: E4K62_16890.
